One subsystem of EMBL GEMs Leeia oryzae DSM 17879, a genome-scale metabolic model of Leeia oryzae DSM 17879: 11 reactions and 7 genes.
The model file names no subsystems; reactions are grouped by the subsystem or pathway that their identifiers have in BiGG, VMH, KEGG or MetaCyc, so a group may be only a fragment of its pathway.

1. Murein D,D-carboxypeptidase (murein5p3p) (periplasm), EC 3.4.16.4
   H2O + Two linked disacharide pentapeptide and tripeptide murein units (uncrosslinked, middle of chain) -> D-Alanine + Two linked disacharide tetrapeptide and tripeptide murein units (uncrosslinked, middle of chain)  (periplasm)
   Genes: WP_018152807.1 or WP_083917390.1

2. Murein polymerizing transglycosylase
   2 Undecaprenyl-diphospho-N-acetylmuramoyl-(N-acetylglucosamine)-L-ala-D-glu-meso-2,6-diaminopimeloyl-D-ala-D-ala [cytosol] -> 2 H+ [cytosol] + 2 Undecaprenyl diphosphate [cytosol] + Two linked disacharide pentapeptide murein units (uncrosslinked, middle of chain) [periplasm]
   Genes: WP_018149871.1 or WP_018150682.1 or WP_018151923.1 or (WP_018149871.1 and WP_018150198.1)

3. Murein crosslinking transpeptidase 1A:(A2pm->D-ala) (periplasm)
   Two linked disacharide pentapeptide murein units (uncrosslinked, middle of chain) -> D-Alanine + Two disacharide linked murein units, pentapeptide crosslinked tetrapeptide (A2pm->D-ala) (middle of chain)  (periplasm)
   Genes: WP_018149871.1 or WP_018150669.1 or WP_018151923.1

4. Murein D,D-carboxypeptidase (murein5px4p) (periplasm), EC 3.4.16.4
   H2O + Two disacharide linked murein units, pentapeptide crosslinked tetrapeptide (A2pm->D-ala) (middle of chain) -> D-Alanine + Two disacharide linked murein units, tetrapeptide corsslinked tetrapeptide (A2pm->D-ala) (middle of chain)  (periplasm)
   Genes: WP_018152807.1 or WP_083917390.1

5. Murein crosslinking transpeptidase 1B:(A2pm->A2pm) (periplasm)
   Two linked disacharide pentapeptide murein units (uncrosslinked, middle of chain) -> D-Alanyl-D-alanine + Two disacharide linked murein units, pentapeptide corsslinked tripeptide (A2pm->A2pm) (middle of chain)  (periplasm)
   Genes: WP_018149871.1

6. Murein L,D-carboxypeptidase (murein5px3p) (periplasm), EC 3.4.17.13
   H2O + Two disacharide linked murein units, pentapeptide corsslinked tripeptide (A2pm->A2pm) (middle of chain) -> D-Alanyl-D-alanine + Two disacharide linked murein units, tripeptide crosslinked tripeptide (A2pm->A2pm) (middle of chain)  (periplasm)

7. Murein D,D-carboxypeptidase (murein5p5p) (periplasm), EC 3.4.16.4
   H2O + Two linked disacharide pentapeptide murein units (uncrosslinked, middle of chain) -> D-Alanine + Two linked disacharide pentapeptide and tetrapeptide murein units (uncrosslinked, middle of chain)  (periplasm)
   Genes: WP_018152807.1 or WP_083917390.1

8. Murein D,D-carboxypeptidase (murein5p4p) (periplasm), EC 3.4.16.4
   H2O + Two linked disacharide pentapeptide and tetrapeptide murein units (uncrosslinked, middle of chain) -> D-Alanine + Two linked disacharide tetrapeptide murein units (uncrosslinked, middle of chain)  (periplasm)
   Genes: WP_018152807.1 or WP_083917390.1

9. Murein polymerizing transglycosylase 2 (three linked units)
   Undecaprenyl-diphospho-N-acetylmuramoyl-(N-acetylglucosamine)-L-ala-D-glu-meso-2,6-diaminopimeloyl-D-ala-D-ala [cytosol] + Two linked disacharide pentapeptide murein units (uncrosslinked, middle of chain) [periplasm] -> H+ [cytosol] + Undecaprenyl diphosphate [cytosol] + Three linked disacharide pentapeptide murein units (uncrosslinked, middle of chain) [periplasm]
   Genes: WP_018149871.1 or WP_018150682.1 or (WP_018149871.1 and WP_018150198.1)

10. Murein crosslinking transpeptidase 1A:(A2pm->D-ala) (periplasm)
   Three linked disacharide pentapeptide murein units (uncrosslinked, middle of chain) -> 2 D-Alanine + Three disacharide linked murein units (pentapeptide crosslinked tetrapeptide (A2pm->D-ala) tetrapeptide corsslinked tetrapeptide (A2pm->D-ala)) (middle of chain)  (periplasm)
   Genes: WP_018149871.1 or WP_018150669.1 or WP_018151923.1

11. Murein D,D-carboxypeptidase (murein5px4px4p) (periplasm), EC 3.4.16.4
   H2O + Three disacharide linked murein units (pentapeptide crosslinked tetrapeptide (A2pm->D-ala) tetrapeptide corsslinked tetrapeptide (A2pm->D-ala)) (middle of chain) -> D-Alanine + Three disacharide linked murein units (tetrapeptide crosslinked tetrapeptide (A2pm->D-ala) & tetrapeptide corsslinked tetrapeptide (A2pm->D-ala)) (middle of chain)  (periplasm)
   Genes: WP_018152807.1 or WP_083917390.1

Subsystem: Murein Biosynthesis